Organism: Beta vulgaris subsp. vulgaris
Source: MapMan bin assignment (MapMan store resource 534)

Genes assigned to this bin (1):
- bv7_159050_xkyr

MapMan bin: Vesicle trafficking > retrograde trafficking > Retromer-mediated protein recycling > SNX regulatory complex > component SNX1
Identifier: 22.2.4.2.1
Parent bin: Vesicle trafficking > retrograde trafficking > Retromer-mediated protein recycling > SNX regulatory complex
